Organism: Capsicum annuum
Source: MapMan bin assignment (PLAZA 5.0)

Genes assigned to this bin (1):
- CAN.G1639.1

MapMan bin: Cell cycle organisation > germline development > gamete fusion > gamete adhesion factor (GEX2)
Identifier: 13.7.2.3
Parent bin: Cell cycle organisation > germline development > gamete fusion
